A KEGG organism pathway
Organism: Shewanella psychromarinicola (Prokaryotes > Bacteria > other Gammaproteobacteria > Shewanella)
Genes are placed on KEGG's reference pathway by orthology. The organism may not use every step.

[Reactions]
* Trinitrotoluene => 4-Hydroxylamino-2,6-dinitrotoluene. Trinitrotoluene + 2 NADPH + 2 H+ <=> 4-Hydroxylamino-2,6-dinitrotoluene + 2 NADP+ + H2O (R08014, EC 1.-.-.-). Catalysed by N-ethylmaleimide reductase: EGC80_03435, EGC80_05385, EGC80_15525, EGC80_20940.
* 2,4-Diamino-6-nitrotoluene <=> 2,4-Diamino-6-hydroxylaminotoluene (R08034, EC 1.2.7.4). Catalysed by anaerobic carbon-monoxide dehydrogenase iron sulfur subunit: EGC80_02390; anaerobic carbon-monoxide dehydrogenase catalytic subunit: cooS (EGC80_02395).
* Trinitrotoluene => 4-Hydroxylamino-2,6-dinitrotoluene. Trinitrotoluene + 2 NADH + 2 H+ <=> 4-Hydroxylamino-2,6-dinitrotoluene + 2 NAD+ + H2O (R08017, EC 1.-.-.-). Catalysed by N-ethylmaleimide reductase: EGC80_03435, EGC80_05385, EGC80_15525, EGC80_20940.
* Trinitrotoluene => 2-Hydroxylamino-4,6-dinitrotoluene. Trinitrotoluene + 2 NADH + 2 H+ <=> 2-Hydroxylamino-4,6-dinitrotoluene + 2 NAD+ + H2O (R08042, EC 1.-.-.-). Catalysed by N-ethylmaleimide reductase: EGC80_03435, EGC80_05385, EGC80_15525, EGC80_20940.

The pathway described above: Nitrotoluene degradation - Shewanella psychromarinicola
KEGG pathway spsr00633
Class: Metabolism > Xenobiotics biodegradation and metabolism
